EMBL GEMs Rhizobium oryzae B4P: genome-scale metabolic model of Rhizobium oryzae B4P
Built automatically with CarveMe from the RefSeq genome (Machado et al. 2018, PMID 30192979).

The model has 1888 reactions, 1334 metabolites and 1101 genes. Metabolites by compartment: cytosol 931, periplasm 223, extracellular space 180.
The model file names no subsystems; reactions are grouped by the subsystem or pathway that their identifiers have in BiGG, VMH, KEGG or MetaCyc, so a group may be only a fragment of its pathway.

Subsystems (reactions, genes):
- Exchange and demand reactions: 183, 0
- Transport, Inner Membrane: 145, 146
- Cofactor and Prosthetic Group Biosynthesis: 132, 122
- Glycerophospholipid metabolism: 130, 22
- Cell Envelope Biosynthesis: 122, 48
- Alternate Carbon Metabolism: 115, 112
- Nucleotide Salvage Pathway: 101, 73
- Transport, Outer Membrane Porin: 91, 4
- Transport: 80, 118
- Membrane Lipid Metabolism: 58, 39
- Inorganic Ion Transport and Metabolism: 45, 41
- Arginine and proline metabolism: 35, 34
- Murein Recycling: 29, 18
- Transport, extracellular: 29, 23
- Purine and Pyrimidine Biosynthesis: 23, 25
- Transport, Outer Membrane: 21, 2
- Glycolysis / Gluconeogenesis: 21, 29
- Lipopolysaccharide Biosynthesis / Recycling: 21, 13
- Oxidative Phosphorylation: 20, 28
- Tyrosine, Tryptophan, and Phenylalanine Metabolism: 19, 26
- Valine, leucine, and isoleucine metabolism: 18, 21
- Methionine Metabolism: 17, 16
- Reactions with no subsystem: 17, 13
- Histidine metabolism: 17, 21
- Lysine metabolism: 16, 12
- Aromatic Compounds Degradation, B Ketoadipate pathway: 15, 13
- PHAs Metabolism: 14, 1
- Amino acids and related molecules: 13, 9
- Threonine and Lysine Metabolism: 13, 21
- Pentose phosphate pathway: 13, 15
- Folate Metabolism: 13, 12
- Murein Biosynthesis: 12, 9
- Cysteine Metabolism: 11, 22
- Citric Acid Cycle: 10, 14
- Alanine and Aspartate Metabolism: 10, 13
- Glycine and Serine Metabolism: 10, 13
- Membrane Metabolism: 10, 1
- Carbohydrates and related molecules: 9, 7
- Aromatic Compound degradation: 8, 7
- Pyruvate metabolism: 8, 10
- 4 hydroxyphenylacetate catabolism: 7, 6
- Valine, leucine and isoleucine degradation: 7, 6
- Phosphate and sulfur: 7, 1
- Nucleotides and nucleic acids: 6, 6
- Methylglyoxal Metabolism: 6, 9
- Anaplerotic Reactions: 6, 8
- Galactose metabolism: 5, 1
- Lipids: 5, 2
- Central Metabolism: 5, 8
- Glutamate metabolism: 5, 8
- NAD Metabolism: 5, 4
- Vitamins and Cofactor Biosynthesis: 4, 4
- Nucleotides: 4, 3
- Nitrogen metabolism: 4, 7
- Glycolysis: 3, 4
- Tyrosine metabolism: 3, 2
- Fatty Acid Degradation: 3, 5
- Propanoate metabolism: 3, 3
- Lysine biosynthesis: 3, 2
- Nucleotide Metabolism: 3, 3
- TCA cycle: 3, 4
- Glycerolipid metabolism: 3, 5
- Sulfur metabolism: 3, 2
- ATP-driven transport: 3, 11
- Other Amino Acid Metabolism: 3, 5
- Membrane bioenergetics: 3, 2
- Pyrimidine catabolism: 3, 3
- Fatty acid activation: 3, 2
- Fructose and mannose metabolism: 3, 4
- Putative Transporters: 3, 1
- Glyoxylate and dicarboxylate metabolism: 3, 5
- Glycine, serine, alanine, and threonine metabolism: 3, 3
- Mannan Metabolism: 3, 1
- Pentose and glucuronate interconversions: 3, 3
- Aromatic Acid Breakdown: 2, 3
- Amino Acid Metabolism: 2, 3
- Redox Metabolism: 2, 4
- Glycine, serine and threonine metabolism: 2, 4
- Alternate Carbon and Nitrogen source, Amines and Polyamines Metabolism: 2, 3
- Starch and sucrose metabolism: 2, 4
- Butanoate metabolism: 2, 2
- Folate biosynthesis: 2, 3
- Riboflavin metabolism: 2, 2
- Polyprenyl Metabolism: 2, 1
- Energy Metabolism: 2, 1
- Xylan Metabolism: 2, 1
- Glyoxylate Metabolism: 2, 3
- Calvin cycle/Pentose phosphate pathway: 2, 1
- Glutathione metabolism: 2, 2
- Terpenoid backbone biosynthesis: 2, 2
- Sugar Metabolism: 2, 1
- Biomass and maintenance functions: 2, 2
- Gluconeogenesis: 2, 1
- Respiration: 2, 2
- Benzoate degradation: 1, 3
- Pyruvate Met: 1, 1
- Coenzymes and prosthetic groups: 1, 1
- Purine metabolism (De novo): 1, 2
- IMP Biosynthesis: 1, 2
- Stickland Reaction: 1, 1
- Phenylalanine, tyrosine and tryptophan biosynthesis: 1, 0
- Urea cycle/amino group metabolism: 1, 2
- Cellulose Metabolism: 1, 1
- Other function: 1, 1
- UTP/CTP de novo Synthesis: 1, 1
- Fatty Acid Metabolism: 1, 0
- Fatty acid synthesis: 1, 0
- Methane metabolism: 1, 6
- One carbon pool by folate: 1, 2
- Purine metabolism: 1, 1
- Channel-type facilitator: 1, 6
- Respiratory chain: 1, 0
- Laminarine Metabolism: 1, 1
- Inositol phosphate metabolism: 1, 1
- 1 2 Propanediol Catabolism: 1, 1
- Inositol Metabolism: 1, 1
- Other: 1, 0
- Vitamin B6 metabolism: 1, 1
- Raffinose Metabolism: 1, 0
- Carbon fixation: 1, 2
- PEP-dependent transporter: 1, 0
- Secondary transporters: 1, 0
- Cofactor Metabolism: 1, 0
- Glycogen and sucrose metabolism: 1, 1
- Alanine, aspartate and glutamate metabolism: 1, 1
- Oxidoreduction of electron transfer metabolites: 1, 1
- SUCC transport: 1, 1
- Cofactor and Prosthetic Group Metabolism: 1, 4
- Thiamine metabolism: 1, 0
- Tryptophan metabolism: 1, 5
- UREA CYCLE: 1, 3
- Transport, ABC system: 1, 5

Biomass reaction Biomass reaction: 0.000215957 10-Formyltetrahydrofolate + 0.497466 L-Alanine + 0.000215957 S-Adenosyl-L-methionine + 0.286451 L-Arginine + 0.233442 L-Asparagine + 0.233442 L-Aspartate + 52.4155 ATP + 0.00504062 Calcium + 0.00504062 Chloride + 0.000557809 Coenzyme A + 9.68419e-05 Co2+ + 0.129292 CTP + 0.000686609 Cu2+ + 0.0886878 L-Cysteine + 0.0253397 DATP + 0.0261638 DCTP + 0.0261638 DGTP + 0.0253397 DTTP + 0.000215957 Flavin adenine dinucleotide oxidized + 0.00650293 Fe2+ + 0.00756142 Fe3+ + 0.254849 L-Glutamine + 0.254849 L-Glutamate + 0.59329 Glycine + 0.208303 GTP + 47.0666 H2O + 0.0917461 L-Histidine + 0.281354 L-Isoleucine + 0.189029 Potassium + 0.436303 L-Leucine + 0.332324 L-Lysine + 0.148832 L-Methionine + 0.00840103 Magnesium + 0.000215957 5,10-Methylenetetrahydrofolate + 0.000669178 Mn2+ + 9.68419e-05 Menaquinol 8 + 0.00177318 Nicotinamide adenine dinucleotide + 0.000432883 Nicotinamide adenine dinucleotide phosphate + 0.179414 L-Phenylalanine + 0.214074 L-Proline + 0.000215957 Pyridoxal 5'-phosphate + 0.000215957 Riboflavin + 0.208977 L-Serine + 0.004201 Sulfate + 0.000215957 5,6,7,8-Tetrahydrofolate + 0.000215957 Thiamine diphosphate + 0.245675 L-Threonine + 0.0550478 L-Tryptophan + 0.133541 L-Tyrosine + 0.0968419 Undecaprenyl-diphospho-N-acetylmuramoyl-(N-acetylglucosamine)-L-ala-D-glu-meso-2,6-diaminopimeloyl-D-ala-D-ala + 0.139553 UTP + 0.409798 L-Valine + 0.000330231 Zinc => 52.2462 ADP + 52.2462 H+ + 52.242 Phosphate + 0.749462 Diphosphate